MapMan bin: Protein biosynthesis > ribosome biogenesis > small ribosomal subunit (SSU) > SSU processome > pre-40S ribosomal subunit nuclear assembly > assembly factor (UTP2/NOP14)
Species: Citrus clementina
Database: MapMan bin assignment (PLAZA 5.0)
Identifier: 17.1.3.2.1.6
Parent bin: Protein biosynthesis > ribosome biogenesis > small ribosomal subunit (SSU) > SSU processome > pre-40S ribosomal subunit nuclear assembly

Genes assigned to this bin (1):
- LOC18043668 (nucleolar protein 14)
